D-tagatose 6-phosphate degradation in Intestinirhabdus alba

Class: Carbohydrate metabolism. Proteins placed by automatic annotation (unreviewed entries).

Other members. Genes: kbaZ (GJV78_05680, A0A6L6IFZ8), kbaY (GJV78_05645, A0A6L6II10)
